Organism: Mus musculus (translated from human by orthology)

Regulation collected from pathway and interaction resources:
- Signalling regulators without a cited paper, each activates [this gene product]: Gng12 [Wang]
- Foxp3 (Forkhead box protein P3) regulates transcription of [this gene product] [HTRIdb; PMID 20554955]

Target: Fgd3
Identifier: Q3TNB8